# Xylene degradation - Halostagnicola larsenii
KEGG pathway hlr00622
Organism: Halostagnicola larsenii (Prokaryotes > Archaea > Methanobacteriota > Halostagnicola)
The steps and any description are KEGG's general ones. This genome's genes are matched to them by orthology.
Class: Metabolism > Xenobiotics biodegradation and metabolism

Reactions
4-Methylbenzyl alcohol => p-Tolualdehyde. 4-Methylbenzyl alcohol + NAD+ <=> p-Tolualdehyde + NADH + H+ (R05282, EC 1.1.1.90). Catalysed by aryl-alcohol dehydrogenase: HALLA_16040.
2-Methylbenzyl alcohol => 2-Methylbenzaldehyde. 2-Methylbenzyl alcohol + NAD+ <=> 2-Methylbenzaldehyde + NADH + H+ (R05348, EC 1.1.1.90). Catalysed by aryl-alcohol dehydrogenase: HALLA_16040.
3-Methylbenzyl alcohol => 3-Methylbenzaldehyde. 3-Methylbenzyl alcohol + NAD+ <=> 3-Methylbenzaldehyde + NADH + H+ (R05347, EC 1.1.1.90). Catalysed by aryl-alcohol dehydrogenase: HALLA_16040.
4-Methylcatechol => 2-Hydroxy-5-methyl-cis,cis-muconic semialdehyde. 4-Methylcatechol + Oxygen <=> 2-Hydroxy-5-methyl-cis,cis-muconic semialdehyde (R05295, EC 1.13.11.2). Catalysed by catechol 2,3-dioxygenase: HALLA_05660.
2,3-Dihydroxytoluene => 2-Hydroxy-6-keto-2,4-heptadienoate. 2,3-Dihydroxytoluene + Oxygen <=> 2-Hydroxy-6-keto-2,4-heptadienoate (R04089, EC 1.13.11.2). Catalysed by catechol 2,3-dioxygenase: HALLA_05660.

Compounds on the reference map, across all species
Pyruvate; Acetyl-CoA; Acetaldehyde; Propanoyl-CoA; Propanal; 2-Hydroxy-2,4-pentadienoate; Toluate; 2,3-Dihydroxytoluene; 4-Hydroxy-2-oxopentanoate; 2-Hydroxy-6-keto-2,4-heptadienoate; p-Cymene; p-Cumic alcohol; 4-Isopropylbenzaldehyde; p-Cumate; cis-2,3-Dihydroxy-2,3-dihydro-p-cumate; 2,3-Dihydroxy-p-cumate; 2-Hydroxy-3-carboxy-6-oxo-7-methylocta-2,4-dienoate; 2-Hydroxy-6-oxo-7-methylocta-2,4-dienoate; 1,6-Dihydroxy-5-methylcyclohexa-2,4-dienecarboxylate; cis-1,2-Dihydroxy-4-methylcyclohexa-3,5-diene-1-carboxylate; 4-Methylcatechol; 1,2-Dihydroxy-6-methylcyclohexa-3,5-dienecarboxylate; p-Xylene; 4-Methylbenzyl alcohol; p-Tolualdehyde; 2-Hydroxy-5-methyl-cis,cis-muconic semialdehyde; 4-Hydroxy-2-oxohexanoic acid; m-Xylene; 3-Methylbenzaldehyde; m-Methylbenzoate; o-Xylene; 2-Methylbenzyl alcohol; 2-Methylbenzaldehyde; o-Toluate; 3-Methylbenzyl alcohol; 2-Hydroxy-5-methyl-cis,cis-muconate; 2-Oxo-5-methyl-cis-muconate; 2-Hydroxy-cis-hex-2,4-dienoate

Related pathways
Glycolysis / Gluconeogenesis; Citrate cycle (TCA cycle); Propanoate metabolism
